Hexose metabolism in Streptomyces nymphaeiformis

Class: Carbohydrate metabolism. Proteins placed by automatic annotation (unreviewed entries).

Member: aldose 1-epimerase (EC 5.1.3.3). Genes: GGE06_001771 (A0A7W7TX55), GGE06_007808 (A0A7W7XGT2)
  alpha-D-glucose = beta-D-glucose [RHEA:10264]
